UMP biosynthesis via salvage pathway in Paenibacillus oralis

Class: Pyrimidine metabolism. Proteins placed by automatic annotation (unreviewed entries).

Sub-pathway: UMP from uracil
Step 1 of 1: uracil phosphoribosyltransferase (EC 2.4.2.9). Genes: upp (EHV15_04825, A0A3P3TXB4)
  UMP + diphosphate = 5-phospho-alpha-D-ribose 1-diphosphate + uracil [RHEA:13017]

Sub-pathway: UMP from uridine
Step 1 of 1: uridine/cytidine kinase (EC 2.7.1.48). Genes: udk (EHV15_11220, A0A3P3U1D7)
  cytidine + ATP = CMP + ADP + H(+) [RHEA:24674]
  uridine + ATP = UMP + ADP + H(+) [RHEA:16825]
